L-arabinan degradation in Sphingomonas yantingensis

Class: Glycan metabolism. Proteins placed by automatic annotation (unreviewed entries).

Other members. Genes: FHR19_002199 (A0A7W9AQN5)
